A KEGG organism pathway
Organism: Microbacterium arborescens (Prokaryotes > Bacteria > Actinomycetota > Microbacterium)
Derived from the reference map by orthology, which does not show that the pathway is active here.

[Genes]
- secD (QUC20_06745): protein translocase subunit SecD [K03072]
- secF (QUC20_06750): protein translocase subunit SecF [K03074]
- secE (QUC20_04130): preprotein translocase subunit SecE [K03073]
- secG (QUC20_06100): preprotein translocase subunit SecG [K03075]
- secY (QUC20_13950): preprotein translocase subunit SecY [K03076]
- QUC20_06740: preprotein translocase subunit YajC [K03210]
- yidC (QUC20_03480): membrane protein insertase YidC [K03217]
- yidC (QUC20_15920): membrane protein insertase YidC [K03217]
- secA2 (QUC20_09865): accessory Sec system translocase SecA2 [K03070; EC 7.4.2.8]
- secA (QUC20_11885): preprotein translocase subunit SecA [K03070; EC 7.4.2.8]
- ftsY (QUC20_07465): signal recognition particle-docking protein FtsY [K03110]
- ffh (QUC20_07495): signal recognition particle protein [K03106; EC 3.6.5.4]
- QUC20_08425: twin-arginine translocase TatA/TatE family subunit [K03116]
- QUC20_08830: Sec-independent protein translocase TatB [K03117]
- tatC (QUC20_08430): twin-arginine translocase subunit TatC [K03118]

The pathway described above: Bacterial secretion system - Microbacterium arborescens
KEGG pathway mark03070
Class: Environmental Information Processing > Membrane transport
